# Protein biosynthesis > mRNA quality control > Exon Junction complex (EJC) > peripheral components > component PININ

Organism: Eragrostis curvula
Source: MapMan bin assignment (PLAZA 5.0)

Genes assigned to this bin (1):
- EJB05_04996

Identifier: 17.3.1.2.5
Parent bin: Protein biosynthesis > mRNA quality control > Exon Junction complex (EJC) > peripheral components
